CTP biosynthesis via salvage pathway in Oryza glumipatula

Class: Pyrimidine metabolism. Proteins placed by automatic annotation (unreviewed entries).

Sub-pathway: CTP from cytidine
Step 1 of 3: uridine/cytidine kinase (EC 2.7.1.48). Genes: OGLUM08G22700 (A0A0E0AY07)
  uridine + ATP = UMP + ADP + H(+) [RHEA:16825]
  cytidine + ATP = CMP + ADP + H(+) [RHEA:24674]
Step 1 of 3: uridine/cytidine kinase (EC 2.7.1.48). Genes: OGLUM02G11810 (A0A0D9YQB0), OGLUM09G16230 (A0A0E0B507)
  cytidine + ATP = CMP + ADP + H(+) [RHEA:24674]
  uridine + ATP = UMP + ADP + H(+) [RHEA:16825]
